1756150.10 (emmamglass/ProbioticsAndWomensHealth), a genome-scale metabolic model of Elizabethkingia ursingii: subsystems with one or two reactions
The model file names no subsystems; reactions are grouped by the subsystem or pathway that their identifiers have in BiGG, VMH, KEGG or MetaCyc, so a group may be only a fragment of its pathway.
Identifiers like ffa:FFWV33_16615 are KEGG genes, often of other species, which seem to stand in for this genome's matching genes.

enterobacterial common antigen biosynthesis
- UDP-N-acetylglucosamine + Undecaprenylphosphate <=> UMP + Undecaprenyl diphospho N-acetyl-glucosamine in the cytosol. Udp-N-Acetyl-D-Glucosamine:Undecaprenyl-Phosphate N-Acetyl-D-Glucosamine Phosphotransferase (EC 2.7.8.33), encoded by ffa:FFWV33_16615 or eao:BD94_3330 or dti:Desti_2538 or gur:Gura_3046.

Glycosphingolipid biosynthesis - ganglio series
- GM2 + H2O <=> N-Acetyl-beta-D-galactosamine + GM3 in the cytosol. N-Acetyl-D-galactosaminyl-(N-acetylneuraminyl)-D-galactosyl-D- glucosylceramide N-acetylhexosaminohydrolase (EC 3.2.1.52), encoded by ssv:SSU98_0629 or ego:BBD34_01440 or fbe:FF125_09250 or ego:BBD34_17350 or ego:BBD34_10635 or ego:BBD34_15395 or efa:EF0114 or gdj:Gdia_1396.

superpathway of seleno-compound metabolism
- O-Acetyl-L-serine + Selenide <=> Selenocysteine + Acetate in the cytosol. O3-Acetyl-L-serine acetate-lyase (adding hydrogen sulfide) (EC 2.5.1.47), encoded by elb:VO54_03379 or pfla:Pflav_073950 or bph:Bphy_7479.

cyanate degradation
- H2CO3 + H+ <=> H2O + CO2 in the cytosol. Carbonic acid hydro-lyase (EC 4.2.1.1), encoded by scn:Solca_1877 or acom:CEW83_16885 or ego:BBD34_08025 or alg:AQULUS_11450 or ego:BBD34_03225.

molybdenum cofactor biosynthesis
- Molybdopterin + ATP <=> 5'-O-{[({[(5aR,8R,9aR)-2-amino-4-oxo-6-sulfanyl-7-sulfido-3,5,5a,8,9a,10-hexahydro-4H-pyrano[3,2-g]pteridin-8-yl]methoxy}phosphinato)oxy]phosphinato}adenosine + PPi in the cytosol. ATP:molybdopterin adenylyltransferase (EC 2.7.7.75), encoded by bbay:A4V04_07180.
- Molybdate + H+ + 5'-O-{[({[(5aR,8R,9aR)-2-amino-4-oxo-6-sulfanyl-7-sulfido-3,5,5a,8,9a,10-hexahydro-4H-pyrano[3,2-g]pteridin-8-yl]methoxy}phosphinato)oxy]phosphinato}adenosine <=> Mo-molybdopterin + H2O + AMP in the cytosol. Adenylyl-Molybdopterin:Molybdate Molybdate Transferase (Amp-Forming) (EC 2.10.1.1), encoded by iva:Isova_2221 or ego:BBD34_19020 or aai:AARI_04680 or bub:BW23_5492.

superpathway of (Kdo)2-lipid A biosynthesis
- D-Ribulose5-phosphate <=> D-Arabinose5-phosphate in the cytosol. D-Arabinose-5-Phosphate Aldose-Ketose-Isomerase (EC 5.3.1.13), encoded by ego:BBD34_02095.

Ethylbenzene degradation
- Benzoyl acetyl-CoA + CoA <=> Benzoyl-CoA + Acetyl-CoA in the cytosol. R05506 (EC 2.3.1.-, 2.3.1.16), encoded by ego:BBD34_06670 or ego:BBD34_00250.

Taurine and hypotaurine metabolism
- Taurine + (5-L-Glutamyl)-peptide <=> 5-Glutamyl-taurine + Peptide in the cytosol. (5-L-Glutamyl)-Peptide:Taurine 5-Glutamyltransferase (EC 2.3.2.2), encoded by ego:BBD34_16205.
- ATP + Acetate <=> Acetylphosphate + ADP in the cytosol. Acetate Kinase (Ec:2.7.2.1) (EC 2.7.2.15), encoded by achr:C2U31_11105.

Penicillin and cephalosporin biosynthesis
- ACV + O2 => Isopenicillin N + 2 H2O in the cytosol. rxn03327 (EC 1.21.3.1), encoded by amyy:YIM_39180.
- Penam + H2O <=> 6-Aminopenicillanate + Carboxylic acid in the cytosol. Penicillin amidohydrolase (EC 3.5.1.11), encoded by kab:B7C62_13620.

superpathway of cytosolic glycolysis (plants), pyruvate dehydrogenase and TCA cycle
- NAD + CoA + 2-Oxoglutarate <=> NADH + CO2 + Succinyl-CoA in the cytosol. 2-Oxoglutarate dehydrogenase complex (EC 1.2.1.M9, 1.2.4.2, 1.8.1.4), encoded by ego:BBD34_01410 or ego:BBD34_18005 or ego:BBD34_01790 or ego:BBD34_18010 or elz:FCS00_06615 or ego:BBD34_01120.

Retinol metabolism
- Retinol + NAD <=> Retinal + NADH + H+ in the cytosol. Retinol Dehydrogenase (EC 1.1.1.1, 1.1.1.105), encoded by clac:EG342_11865 or bcf:bcf_17305 or lfu:HR49_11570 or btk:BT9727_3273 or hya:HY04AAS1_1631 or eao:BD94_3066.

Biosynthesis of type II polyketide products
- Plicamycin => 4'-keto-mithramycin + 2 H+ in the cytosol. R09354, encoded by ag:CAK50787.

Phenylpropanoid biosynthesis
- 5-Hydroxyferuloyl-CoA + S-Adenosyl-L-methionine <=> Sinapoyl-CoA + S-Adenosyl-homocysteine + H+ in the cytosol. S-Adenosyl-L-Methionine:Caffeoyl-Coa 3-O-Methyltransferase (EC 2.1.1.104), encoded by ego:BBD34_10775.
- beta-D-Glucosyl-2-coumarinate + H2O <=> 2-Coumarinate + beta-D-Glucose in the cytosol. Beta-D-Glucosyl-2-Coumarinate Glucohydrolase (EC 3.2.1.21), encoded by bis:DXK01_002960 or ego:BBD34_03830 or cell:CBR65_08560 or ego:BBD34_06170 or ego:BBD34_05490 or mfol:DXT68_14260 or ego:BBD34_15030 or ego:BBD34_03010.

Fluorobenzoate degradation
- 5-Fluoromuconolactone + H2O <=> F- + 2 H+ + Maleylacetate in the cytosol. 5-fluoromuconolactone lactonohydrolase (EC 3.1.1.45), encoded by mtai:Mtai_v1c03880 or llu:AKJ09_01258 or thc:TCCBUS3UF1_17280 or cyj:Cyan7822_5440.
- 4-Fluoromuconolactone + H2O <=> 2 H+ + F- + Maleylacetate in the cytosol. 4-fluoromuconolactone lactonohydrolase (EC 3.1.1.45), encoded by mtai:Mtai_v1c03880 or llu:AKJ09_01258 or thc:TCCBUS3UF1_17280 or cyj:Cyan7822_5440.

Toluene degradation
- 2-Chloro-5-methyl-cis-dienelactone + H2O <=> 2-Chloro-5-methylmaleylacetate + H+ in the cytosol. Dienelactone Hydrolase (EC 3.1.1.45), encoded by mtai:Mtai_v1c03880 or llu:AKJ09_01258 or thc:TCCBUS3UF1_17280 or cyj:Cyan7822_5440.
- 3-Chloro-2-methylmaleylacetate + H+ => 3-Chloro-2-methyldienelactone + H2O in the cytosol. Dienelactone Hydrolase (EC 3.1.1.45), encoded by mtai:Mtai_v1c03880 or llu:AKJ09_01258 or thc:TCCBUS3UF1_17280 or cyj:Cyan7822_5440.

Carbon fixation pathways in prokaryotes
- 4-Hydroxybutanoate + ATP + CoA => 4-Hydroxybutyryl-CoA + PPi + AMP + H+ in the cytosol. 4-hydroxybutyrate:CoA ligase (AMP-forming) (EC 6.2.1.-, 6.2.1.40), encoded by gac:GACE_0172.
- NADP + Propionyl-CoA <=> NADPH + H+ + Acrylyl-CoA in the cytosol. Propanoyl-Coa:Nadp+ 2-Oxidoreductase, Nucleus (EC 1.3.1.-, 1.3.1.84), encoded by bng:EH206_02650.

Polyketide sugar unit biosynthesis
- dTDP-3-oxo-4,6-dideoxy-D-glucose + L-Glutamate <=> dTDP-3-amino-3,4,6-trideoxy-D-glucose + 2-Oxoglutarate in the cytosol. Dtdp-3-Amino-3,4,6-Trideoxy-D-Glucose:2-Oxoglutarate Aminotransferase (EC 2.6.1.-), encoded by ag:AAC68680.

Ether lipid metabolism
- Plasmenylethanolamine + H2O <=> 1-Alkenyl-2-acylglycerol + H+ + Phosphoethanolamine in the cytosol. Plasmenylethanolamine ethanolamine phosphohydrolase (EC 3.1.4.3), encoded by ccz:CCALI_01580 or cari:FNU76_15365 or ego:BBD34_01595.

Butirosin and neomycin biosynthesis
- NADPH + FMN + H+ <=> NADP + FMNH2 in the cytosol. FMN reductase (EC 1.5.1.-, 1.5.1.29, 1.5.1.38), encoded by hoh:Hoch_2460.
- NAD + FMNH2 <=> NADH + FMN + H+ in the cytosol. FMNH2:NAD+ oxidoreductase (EC 1.5.1.-, 1.5.1.29, 1.5.1.39), encoded by lje:BUE77_07795 or law:LACWKB8_0276.

pyruvate fermentation to acetate and lactate I
- NAD + CoA + Pyruvate <=> NADH + CO2 + Acetyl-CoA in the cytosol. Pyruvate Dehydrogenase (EC 1.2.1.-, 1.2.1.M10, 1.2.4.1), encoded by ego:BBD34_18245 or nge:Natgr_3240 or ego:BBD34_01790 or ego:BBD34_18250 or elb:VO54_02128 or elz:FCS00_06615 or ego:BBD34_01120.

D-Alanine metabolism
- L-Alanine <=> D-Alanine in the cytosol. ALAR (EC 5.1.1.1), encoded by has:Halsa_0353 or tdi:AUW17_00945.
- 2 D-Alanine + ATP => Ala-Ala + ADP + Phosphate + H+ in the cytosol. ALAALAr (EC 6.3.2.4), encoded by hhy:Halhy_2387 or hmr:Hipma_0919 or mhz:Metho_2160 or abas:ACPOL_1957 or ego:BBD34_06385.

dTDP-3-acetamido-alpha-D-fucose biosynthesis
- dTDP-3-amino-3,6-dideoxy-alpha-D-galactopyranose + 2-Oxoglutarate <=> TDP-3-keto-6-deoxy--alphaD-galactose + L-Glutamate in the cytosol. Dtdp-3-Amino-3,6-Dideoxy-Alpha-D-Galactopyranose:2-Oxoglutarate Aminotransferase (EC 2.6.1.90), encoded by ag:AAS55722.
- dTDP-4-oxo-6-deoxy-D-glucose <=> TDP-3-keto-6-deoxy--alphaD-galactose in the cytosol. Dtdp-4-Dehydro-6-Deoxy-Alpha-D-Glucopyranose:Dtdp-3-Dehydro-6-Deoxy-Alpha-D-Galactopyranose Isomerase (EC 5.3.2.3), encoded by ag:AAS55720.

Caprolactam degradation
- 2-Oxepanone + H2O => 6-Hydroxyhexanoate + H+ in the cytosol. epsilon-Caprolactone lactonohydrolase (EC 3.1.1.-, 3.1.1.17), encoded by psl:Psta_4204 or dto:TOL2_C11080 or apra:G3A50_17355.
- N-Cyclohexylformamide + H+ <=> Cyclohexyl isocyanide + H2O in the cytosol. N-cyclohexylformamide hydro-lyase (EC 4.2.1.103), encoded by chk:D4L85_12170 or arac:E0W69_002790 or gur:Gura_3530.

Aminobenzoate degradation
- Benzamide + H2O => Benzoate + NH3 in the cytosol. Acylamide aminohydrolase (EC 3.5.1.4), encoded by lagg:B0E33_10030.
- o-Nitrobenzoate + 2 NADPH + 2 H+ <=> o-Hydroxylaminobenzoate + H2O + 2 NADP in the cytosol. rxn07541 (EC 1.7.1.-), encoded by ag:BAF56676.

Steroid degradation
- Cholesterol + NAD <=> Cholestenone + NADH + H+ in the cytosol. Cholesterol:Nad+ 3-Oxidoreductase (EC 1.1.1.145, 5.3.3.1), encoded by mcht:MCHIJ_25440 or mul:MUL_0172.
- 5-Androstene-3,17-dione <=> Androstenedione in the cytosol. 5-androstene-3,17-dione delta5-delta4-isomerase (EC 5.3.3.1), encoded by hne:HNE_1461.

Biosynthesis of ansamycins
- Aminofructose 6-phosphate + ribose-5-phosphate <=> Iminoerythrose 4-phosphate + Sedoheptulose7-phosphate in the cytosol. 1-deoxy-1-imino-D-erythrose 4-phosphate synthase (EC 2.2.1.1), encoded by ego:BBD34_05480 or ego:BBD34_05485 or apv:Apar_0129.

Carbon fixation in photosynthetic organisms
- D-fructose-6-phosphate + Glyceraldehyde3-phosphate <=> D-Xylulose5-phosphate + D-Erythrose4-phosphate in the cytosol. Transketolase, Putative (EC 2.2.1.1), encoded by ego:BBD34_05480 or ego:BBD34_05485 or apv:Apar_0129.
- Glycerone-phosphate + D-Erythrose4-phosphate <=> Sedoheptulose 1,7-bisphosphate in the cytosol. Sedoheptulose 1,7-Bisphosphate D-Glyceraldehyde-3-Phosphate-Lyase (EC 4.1.2.-, 4.1.2.13), encoded by ego:BBD34_08855.

beta-alanine biosynthesis II
- ATP + CoA + Propionate => PPi + AMP + H+ + Propionyl-CoA in the cytosol. Propionate--Coa Ligase (EC 6.2.1.1, 6.2.1.17), encoded by ego:BBD34_18590.

Kdo transfer to lipid IVA III (Chlamydia)
- CMP-KDO + kdo2-lipid iva <=> Kdo3-lipid IVA + CMP + H+ in the cytosol. Cmp-3-Deoxy-D-Manno-Oct-2-Ulosonate:(Kdo)2-Lipid Iva 3-Deoxy-D-Manno-Oct-2-Ulosonate Transferase [(2->8) Glycosidic Bond-Forming] (EC 2.4.99.14), encoded by ego:BBD34_10790.

Phosphonate and phosphinate metabolism
- Fosfonet + H2O => Phosphate + Acetate + H+ in the cytosol. Phosphonoacetate phosphonohydrolase (EC 3.11.1.2), encoded by pcm:AY601_2826 or sphx:E5675_16840.
- Demethylphosphinothricin + Acetyl-CoA <=> N-Adpt + CoA + H+ in the cytosol. acetyl-CoA:demethylphosphinothricin N-acetyltransferase (EC 2.3.1.-, 2.3.1.183), encoded by vct:JV59_32675.

nylon-6 oligomer degradation
- N-(6-Aminohexanoyl)-6-aminohexanoate + H2O <=> 2 Epsilcapramine in the cytosol. N-(6-Aminohexanoyl)-6-aminohexanoate amidohydrolase (EC 3.5.1.46), encoded by ag:BAA05087.

base-degraded thiamine salvage
- NH3 + Toxopyrimidine => (4-amino-2-methylpyrimidin-5-yl)methanaminium + H2O + H+ in the cytosol. 4-amino-5-aminomethyl-2-methylpyrimidine aminohydrolase (EC 3.5.99.2), encoded by elz:FCS00_04900.

lactose degradation II
- 3-Ketolactose + H2O <=> 3-Keto-beta-D-galactose + beta-D-Glucose in the cytosol. 3-Ketolactose Hydrolase (EC 3.2.1.23), encoded by egm:AYC65_19960 or alus:STSP2_02529 or ego:BBD34_02205 or ego:BBD34_07690.

N-Glycan biosynthesis
- Dolichyl phosphate + H+ + GDP-mannose <=> Dolichyl phosphate D-mannose + GDP in the cytosol. GDPmannose:dolichyl-phosphate O-beta-D-mannosyltransferase (EC 2.4.1.83), encoded by mew:MSWAN_1521 or mrh:MycrhN_1281 or elz:FCS00_09860.

C5-Branched dibasic acid metabolism
- Itaconate + ATP + CoA <=> Itaconyl-CoA + ADP + Phosphate in the cytosol. Itaconate--CoA ligase (ADP-forming) (EC 6.2.1.5), encoded by eao:BD94_0684 or ego:BBD34_03485.

S-methyl-5'-thioadenosine degradation III
- H2O + H+ + 5-Methylthioadenosine <=> 5'-Deoxy-5'-methylthioinosine + NH3 in the cytosol. S-Methyl-5'-Thioadenosine Amidohydrolase (EC 3.5.4.31), encoded by bos:BSY19_2445.

Bisphenol degradation
- Resacetophenone + O2 => Formate + 2 H+ + 4-Hydroxybenzoate in the cytosol. 2,4'-dihydroxyacetophenone oxidoreductase (C-C-bond-cleaving) (EC 1.13.11.41), encoded by sus:Acid_5716.

Aminoacyl-tRNA biosynthesis
- Glu-tRNA(Gln) + H2O + ATP + L-Glutamine <=> Gln-tRNA(Gln) + ADP + Phosphate + L-Glutamate + H+ in the cytosol. Glu-Trna(Gln):L-Glutamine Amido-Ligase(Adp-Forming) (EC 6.3.5.7), encoded by ere:EUBREC_1168.
- Asn-tRNA(Asn) + ADP + Phosphate + L-Glutamate + 2 H+ <=> Asp-tRNA(Asn) + H2O + ATP + L-Glutamine in the cytosol. Asp-tRNA(Asn):L-glutamine amido-ligase (ADP-forming) (EC 6.3.5.6), encoded by ere:EUBREC_1168.

Xylene degradation
- 2-Hydroxy-5-methyl-cis,cis-muconic semialdehyde + H2O => 2-Hydroxy-cis-hex-2,4-dienoate + Formate + H+ in the cytosol. 2-Hydroxy-5-methyl-cis,cis-muconic-semialdehyde formylhydrolase (EC 3.7.1.9), encoded by paga:PAGA_a1999.

L-lysine degradation VI
- 2-Oxoglutarate + L-Lysine <=> 2-Aminoadipate 6-semialdehyde + L-Glutamate in the cytosol. L-Lysine:2-oxoglutarate 6-aminotransferase (EC 2.6.1.36), encoded by ego:BBD34_18730.

acetyl-CoA fermentation to butanoate II
- 3-Hydroxybutanoyl-CoA + NADP <=> NADPH + H+ + Acetoacetyl-CoA in the cytosol. (S)-3-Hydroxybutanoyl-CoA:NADP+ oxidoreductase (EC 1.1.1.157, 1.1.1.36), encoded by eao:BD94_1359 or ego:BBD34_06680.

Puromycin biosynthesis
- N-Acetylpuromycin + H2O <=> Puromycin + Acetate in the cytosol. R05677, encoded by ag:CAA63158.

Lipoic acid metabolism
- Apoprotein + Octanoyl-ACP <=> Protein N6-(octanoyl)lysine + H+ + ACP in the cytosol. octanoyl-[acp]:protein N6-octanoyltransferase (EC 2.3.1.181), encoded by pah:Poras_1205 or ego:BBD34_01405.

unsaturated, even numbered fatty acid beta-oxidation
- 3-Hydroxybutanoyl-CoA <=> H2O + Crotonyl-CoA in the cytosol. Atech2 (EC 4.2.1.119, 4.2.1.17, 4.2.1.55), encoded by anx:ACH33_09500.

Dioxin degradation
- SALC + NADH + O2 + 2 H+ => H2O + NAD + CO2 + Catechol in the cytosol. Salicylate Nadh Oxygen Oxidoreductase 1 Hydroxylating Decarboxylating (EC 1.14.13.1), encoded by aori:SD37_31130.

Polycyclic aromatic hydrocarbon degradation
- 1-Hydroxy-2-naphthoate + NADH + O2 + 2 H+ => 1,2-Naphthalenediol + H2O + NAD + CO2 in the cytosol. 1-Hydroxy-2-Naphthoate,Nadh:Oxygen Oxidoreductase (2-Hydroxylating, Decarboxylating) (EC 1.14.13.1, 1.14.13.135), encoded by aori:SD37_31130.

L-leucine degradation I
- NAD + CoA + 4MOP <=> NADH + CO2 + Isovaleryl-CoA in the cytosol. 2Keto-4Methyl-Pentanoate-Dehydrog-Rxn.M (EC 1.2.1.25), no gene assigned.

iron reduction and absorption
- 2 Fe2+ [extracellular] <=> 2 Fe2+ [cytosol]. RXN-9458.ce, no gene assigned.

rubber biosynthesis
- Isopentenyldiphosphate + Farnesyldiphosphate => trans,trans,cis-Geranylgeranyl diphosphate + PPi + H+ in the cytosol. Farnesyl Diphosphate:Isopentenyl Diphosphate Farnesyl Cistransferase (EC 2.5.1.-), no gene assigned.

poly(ribitol phosphate) wall teichoic acid biosynthesis I (B. subtilis)
- Undecaprenyl diphospho N-acetyl-glucosamine + UDP-N-acetyl-D-mannosamine <=> N-Acetyl-beta-D-mannosaminyl-1,4-N-acetyl-D- glucosaminyldiphosphoundecaprenol + UDP in the cytosol. Udp-N-Acetyl-D-Mannosamine:N-Acetyl-Beta-D-Glucosaminyldiphosphoundecaprenol Beta-1,4-N-Acetylmannosaminyltransferase (EC 2.4.1.187), no gene assigned.

nitrate reduction I (denitrification)
- Nitrate [extracellular] + Nitrite [extracellular] <=> Nitrite [cytosol] + Nitrate [cytosol]. Trans-Rxn0-239.Cp, no gene assigned.

L-proline biosynthesis II (from arginine)
- H2O + 2 H+ + Citrulline <=> CO2 + NH3 + Ornithine in the cytosol. Citrullinase (EC 3.5.1.20), no gene assigned.

L-lysine biosynthesis I
- Pyruvate + L-Aspartate4-semialdehyde => Dihydrodipicolinate + 2 H2O + H+ in the cytosol. L-Aspartate-4-Semialdehyde Hydro-Lyase (Adding Pyruvate And Cyclizing) (EC 4.2.1.52), no gene assigned.

nitrite-dependent anaerobic methane oxidation
- 2 NO <=> O2 + N2 in the cytosol. R09996, no gene assigned.

capsaicin biosynthesis
- Isobutyryl-CoA + 9 NADPH + 8 H+ + 2 Malonyl-acyl-carrierprotein- <=> (E)-8-methyl-6-nonenoate + 5 H2O + 9 NADP + CoA + 2 ACP in the cytosol. rxn41088_c, no gene assigned.
- 3 H2O + H+ + Isobutyryl-CoA + 2 Malonyl-acyl-carrierprotein- <=> 4 O2 + CoA + 2 ACP + (E)-8-methyl-6-nonenoate in the cytosol. RXN-8926, no gene assigned.

nitrogen fixation II (flavodoxin)
- H2O + ATP + 7 H+ + N2 + 6 Reduced-flavodoxins <=> ADP + Phosphate + 2 NH3 + 6 Oxidized-flavodoxins in the cytosol. Reduced Flavodoxin:Dinitrogen Oxidoreductase (Atp-Hydrolysing) (EC 1.19.6.1), no gene assigned.

assimilatory sulfate reduction II
- 3 H2O + H2S + 6 Oxidized-ferredoxins <=> 6 H+ + Sulfite + 6 Reduced-ferredoxins in the cytosol. SULFITE-REDUCTASE-FERREDOXIN-RXN (EC 1.8.7.1), no gene assigned.